Organism: Thalassobius vesicularis. Proteins placed by automatic annotation (unreviewed entries).

Other members. Genes: puuE (E7681_10420, A0A4S3M8U1)

Pathway: urate degradation (purine metabolism) in Thalassobius vesicularis.
